# Valine, leucine and isoleucine biosynthesis - Pseudomonas batumici
KEGG pathway pbam00290
Organism: Pseudomonas batumici (Prokaryotes > Bacteria > other Gammaproteobacteria > Pseudomonas)
The steps and any description are KEGG's general ones. This genome's genes are matched to them by orthology.
Only part of this genome's gene assignments is listed here.
Class: Metabolism > Amino acid metabolism

Valine/isoleucine biosynthesis, pyruvate => valine / 2-oxobutanoate => isoleucine (module M00019, complete in this genome)
(1) Pyruvate => (S)-2-Acetolactate. (S)-2-Acetolactate + CO2 <=> 2 Pyruvate (R00226, EC 2.2.1.6). Catalysed by acetolactate synthase I/II/III large subunit: NUH87_10670; acetolactate synthase I/III small subunit: ilvN (NUH87_13975).
(2) (S)-2-Acetolactate <=> 3-Hydroxy-3-methyl-2-oxobutanoic acid (R05071, EC 1.1.1.86). Catalysed by ketol-acid reductoisomerase: ilvC (NUH87_13970).
(3) 3-Hydroxy-3-methyl-2-oxobutanoic acid <=> (R)-2,3-Dihydroxy-3-methylbutanoate. (R)-2,3-Dihydroxy-3-methylbutanoate + NADP+ <=> 3-Hydroxy-3-methyl-2-oxobutanoic acid + NADPH + H+ (R04440, EC 1.1.1.86). Catalysed by ketol-acid reductoisomerase: ilvC.
* Alternative to steps 2-3: (S)-2-Acetolactate => (R)-2,3-Dihydroxy-3-methylbutanoate. (R)-2,3-Dihydroxy-3-methylbutanoate + NADP+ <=> (S)-2-Acetolactate + NADPH + H+ (R04439, EC 1.1.1.86). Catalysed by ketol-acid reductoisomerase: ilvC.
(4) (R)-2,3-Dihydroxy-3-methylbutanoate => 3-Methyl-2-oxobutanoic acid. (R)-2,3-Dihydroxy-3-methylbutanoate <=> 3-Methyl-2-oxobutanoic acid + H2O (R04441, EC 4.2.1.9). Catalysed by dihydroxy-acid dehydratase: ilvD (NUH87_18920).
(5) 3-Methyl-2-oxobutanoic acid => L-Valine. L-Valine + 2-Oxoglutarate <=> 3-Methyl-2-oxobutanoic acid + L-Glutamate (R01214, EC 2.6.1.42). Catalysed by branched-chain amino acid aminotransferase: NUH87_05335.
(6) New starting compound: 2-Oxobutanoate => (S)-2-Aceto-2-hydroxybutanoate. Pyruvate + 2-Oxobutanoate <=> (S)-2-Aceto-2-hydroxybutanoate + CO2 (R08648, EC 2.2.1.6). Catalysed by acetolactate synthase I/II/III large subunit: NUH87_10670; acetolactate synthase I/III small subunit: ilvN.
(7) (S)-2-Aceto-2-hydroxybutanoate <=> (R)-3-Hydroxy-3-methyl-2-oxopentanoate (R05069, EC 1.1.1.86). Catalysed by ketol-acid reductoisomerase: ilvC.
(8) (R)-3-Hydroxy-3-methyl-2-oxopentanoate <=> (R)-2,3-Dihydroxy-3-methylpentanoate. (R)-2,3-Dihydroxy-3-methylpentanoate + NADP+ <=> (R)-3-Hydroxy-3-methyl-2-oxopentanoate + NADPH + H+ (R05068, EC 1.1.1.86). Catalysed by ketol-acid reductoisomerase: ilvC.
(9) (R)-2,3-Dihydroxy-3-methylpentanoate => (S)-3-Methyl-2-oxopentanoic acid. (R)-2,3-Dihydroxy-3-methylpentanoate <=> (S)-3-Methyl-2-oxopentanoic acid + H2O (R05070, EC 4.2.1.9). Catalysed by dihydroxy-acid dehydratase: ilvD.
(10) (S)-3-Methyl-2-oxopentanoic acid => L-Isoleucine. L-Isoleucine + 2-Oxoglutarate <=> (S)-3-Methyl-2-oxopentanoic acid + L-Glutamate (R02199, EC 2.6.1.42). Catalysed by branched-chain amino acid aminotransferase: NUH87_05335.

Leucine biosynthesis, 2-oxoisovalerate => 2-oxoisocaproate (module M00432, complete in this genome)
(1) 3-Methyl-2-oxobutanoic acid + Acetyl-CoA => alpha-Isopropylmalate. alpha-Isopropylmalate + CoA <=> Acetyl-CoA + 3-Methyl-2-oxobutanoic acid + H2O (R01213, EC 2.3.3.13). Catalysed by 2-isopropylmalate synthase: leuA (NUH87_22745).
(2) alpha-Isopropylmalate <=> (2R,3S)-3-Isopropylmalate. alpha-Isopropylmalate <=> 2-Isopropylmaleate + H2O (R03968, EC 4.2.1.33). Catalysed by 3-isopropylmalate/(R)-2-methylmalate dehydratase large subunit: leuC (NUH87_07730), leuC (NUH87_30295); 3-isopropylmalate/(R)-2-methylmalate dehydratase small subunit: leuD (NUH87_07725), leuD (NUH87_30300). Then: (2R,3S)-3-Isopropylmalate <=> 2-Isopropylmaleate + H2O (R04001, EC 4.2.1.33). Catalysed by 3-isopropylmalate/(R)-2-methylmalate dehydratase large subunit: leuC; 3-isopropylmalate/(R)-2-methylmalate dehydratase small subunit: leuD.
(3) (2R,3S)-3-Isopropylmalate => 4-Methyl-2-oxopentanoate. (2R,3S)-3-Isopropylmalate + NAD+ <=> (2S)-2-Isopropyl-3-oxosuccinate + NADH + H+ (R04426, EC 1.1.1.85). Catalysed by 3-isopropylmalate dehydrogenase: leuB (NUH87_07715). Then: 4-Methyl-2-oxopentanoate + CO2 <=> (2S)-2-Isopropyl-3-oxosuccinate (R01652). Non-enzymatic.

Isoleucine biosynthesis, pyruvate => 2-oxobutanoate (module M00535, partly present)
(1) Pyruvate => (R)-2-Methylmalate. Reaction R07399.
(2) (R)-2-Methylmalate => 2-Methylmaleate. (R)-2-Methylmalate <=> 2-Methylmaleate + H2O (R03896, EC 4.2.1.35). Catalysed by 3-isopropylmalate/(R)-2-methylmalate dehydratase large subunit: leuC; 3-isopropylmalate/(R)-2-methylmalate dehydratase small subunit: leuD.
(3) 2-Methylmaleate => D-erythro-3-Methylmalate. 2-Methylmaleate + H2O <=> D-erythro-3-Methylmalate (R03898, EC 4.2.1.35). Catalysed by 3-isopropylmalate/(R)-2-methylmalate dehydratase large subunit: leuC; 3-isopropylmalate/(R)-2-methylmalate dehydratase small subunit: leuD.
(4) D-erythro-3-Methylmalate => 2-Oxobutanoate. 2-Oxobutanoate + CO2 + NADH + H+ <=> D-erythro-3-Methylmalate + NAD+ (R00994, EC 1.1.1.85). Catalysed by 3-isopropylmalate dehydrogenase: leuB.

Further reactions
* L-Threonine => 2-Oxobutanoate. L-Threonine <=> 2-Oxobutanoate + Ammonia (R00996, EC 4.3.1.19). Catalysed by threonine dehydratase: NUH87_03580.
* L-Leucine <=> 4-Methyl-2-oxopentanoate. L-Leucine + 2-Oxoglutarate <=> 4-Methyl-2-oxopentanoate + L-Glutamate (R01090, EC 2.6.1.42). Catalysed by branched-chain amino acid aminotransferase: NUH87_05335.

Modules complete in this genome
* Valine/isoleucine biosynthesis, pyruvate => valine / 2-oxobutanoate => isoleucine (M00019)
* Isoleucine biosynthesis, threonine => 2-oxobutanoate => isoleucine (M00570)
* Leucine biosynthesis, 2-oxoisovalerate => 2-oxoisocaproate (M00432)
